Letm1
Organism: Rattus norvegicus (translated from human by orthology)
Identifier: A0A8I5ZLQ4

Regulation collected from pathway and interaction resources:
1. Pink1 (Serine/threonine-protein kinase PINK1, mitochondrial) activates Letm1 [PhosphoSite, REACH, RLIMS-P, SIGNOR, Sparser; PMID 29123128, 33546409, 33815143]
2. Bcs1l activates Letm1 [SIGNOR; PMID 18628306]
3. Foxp3 regulates transcription of Letm1 [HTRIdb; PMID 20554955]